A KEGG organism pathway
Organism: Cydia strobilella (spruce-seed moth) (Eukaryotes > Animals > Insects > Lepidoptera)
Projected from a reference pathway through KEGG orthologs, so not all of it need apply to this organism.

## Reaction sequence 1
Step 1: L-Methionine => S-Adenosyl-L-methionine. Orthophosphate + Diphosphate + S-Adenosyl-L-methionine <=> ATP + L-Methionine + H2O (R00177, EC 2.5.1.6). Catalysed by S-adenosylmethionine synthetase: Sam-S (134743577).
Step 2: S-Adenosyl-L-methionine => S-Adenosyl-L-homocysteine. S-Adenosyl-L-methionine + DNA cytosine <=> S-Adenosyl-L-homocysteine + 5-Methylcytosine in DNA (R04858, EC 2.1.1.37). Catalysed by DNA (cytosine-5)-methyltransferase 1: Dnmt1 (134746004).
Step 3: S-Adenosyl-L-homocysteine => L-Homocysteine. S-Adenosyl-L-homocysteine + H2O <=> Adenosine + L-Homocysteine (R00192, EC 3.13.2.1). Catalysed by adenosylhomocysteinase: Ahcy (134741067), 134752820.
Step 4: L-Serine + L-Homocysteine => L-Cystathionine. L-Serine + L-Homocysteine <=> L-Cystathionine + H2O (R01290, EC 4.2.1.22). Catalysed by cystathionine beta-synthase: 134748299, 134748533.

## Reaction sequence 2 (genes listed for only part of it)
Step 1: L-Methionine => S-Adenosyl-L-methionine. Reaction R00177 (Sam-S), as in step 1 of reaction sequence 1.
Step 2: S-Adenosyl-L-methionine => S-Adenosylmethioninamine. S-Adenosyl-L-methionine + H+ <=> S-Adenosylmethioninamine + CO2 (R00178, EC 4.1.1.50). Catalysed by S-adenosylmethionine decarboxylase: SamDC (134746819).
Step 3: S-Adenosylmethioninamine => 5'-Methylthioadenosine. S-Adenosylmethioninamine + Putrescine <=> 5'-Methylthioadenosine + Spermidine (R01920, EC 2.5.1.16). Catalysed by spermidine synthase: SpdS (134743098).
Step 4: 5'-Methylthioadenosine => 5-Methylthio-D-ribose. Reaction R01401. No gene is listed for this step.
Step 5: 5-Methylthio-D-ribose => S-Methyl-5-thio-D-ribose 1-phosphate. Reaction R04143. No gene is listed for this step.
Alternative to steps 4-5: 5'-Methylthioadenosine => S-Methyl-5-thio-D-ribose 1-phosphate. 5'-Methylthioadenosine + Orthophosphate <=> Adenine + S-Methyl-5-thio-D-ribose 1-phosphate (R01402, EC 2.4.2.28). Catalysed by 5'-methylthioadenosine phosphorylase: Mtap (134755032).
Step 6: S-Methyl-5-thio-D-ribose 1-phosphate <=> S-Methyl-5-thio-D-ribulose 1-phosphate (R04420, EC 5.3.1.23). Catalysed by methylthioribose-1-phosphate isomerase: 134743636.
Step 7: S-Methyl-5-thio-D-ribulose 1-phosphate => 2,3-Diketo-5-methylthiopentyl-1-phosphate. S-Methyl-5-thio-D-ribulose 1-phosphate <=> 2,3-Diketo-5-methylthiopentyl-1-phosphate + H2O (R07392, EC 4.2.1.109). Catalysed by methylthioribulose-1-phosphate dehydratase: 134744781.
Step 8: 2,3-Diketo-5-methylthiopentyl-1-phosphate => 2-Hydroxy-3-keto-5-methylthiopentenyl-1-phosphate. Reaction R07393. No gene is listed for this step.
Step 9: 2-Hydroxy-3-keto-5-methylthiopentenyl-1-phosphate => 1,2-Dihydroxy-5-(methylthio)pent-1-en-3-one. Reaction R07394. No gene is listed for this step.
Step 10: 1,2-Dihydroxy-5-(methylthio)pent-1-en-3-one => 4-Methylthio-2-oxobutanoic acid. 1,2-Dihydroxy-5-(methylthio)pent-1-en-3-one + Oxygen <=> 4-Methylthio-2-oxobutanoic acid + Formate (R07364, EC 1.13.11.54). Catalysed by 1,2-dihydroxy-3-keto-5-methylthiopentene dioxygenase: Adi1 (134755608).
Step 11: 4-Methylthio-2-oxobutanoic acid => L-Methionine. 4-Methylthio-2-oxobutanoic acid + L-Glutamate <=> L-Methionine + 2-Oxoglutarate (R07396, EC 2.6.1.5). Catalysed by tyrosine aminotransferase: Tat (134740668).

## Further reactions
L-Cystathionine => L-Homocysteine. L-Cystathionine + H2O <=> L-Homocysteine + Ammonia + Pyruvate (R01286, EC 4.4.1.13). Catalysed by kynurenine---oxoglutarate transaminase / cysteine-S-conjugate beta-lyase / glutamine---phenylpyruvate transaminase: Kyat (134755171).
L-Cystathionine <=> L-Cysteine. L-Cystathionine + H2O <=> L-Cysteine + Ammonia + 2-Oxobutanoate (R01001, EC 4.4.1.1). Catalysed by cystathionine gamma-lyase: Cth (134755778).
O-Acetyl-L-serine + Hydrogen sulfide => L-Cysteine. O-Acetyl-L-serine + Hydrogen sulfide <=> L-Cysteine + Acetate (R00897, EC 2.5.1.47). Catalysed by cysteine synthase: 134742247.
S-Adenosyl-L-methionine => S-Adenosyl-L-homocysteine. S-Adenosyl-L-methionine + Glycine <=> S-Adenosyl-L-homocysteine + Sarcosine (R00367, EC 2.1.1.20). Catalysed by glycine N-methyltransferase: 134741313.
S-Adenosylmethioninamine => 5'-Methylthioadenosine. S-Adenosylmethioninamine + Spermidine <=> 5'-Methylthioadenosine + Spermine (R02869, EC 2.5.1.22). Catalysed by spermine synthase: Sms (134743175).
1,2-Dihydroxy-5-(methylthio)pent-1-en-3-one => 3-(Methylthio)propanoate. 1,2-Dihydroxy-5-(methylthio)pent-1-en-3-one + Oxygen <=> 3-(Methylthio)propanoate + Formate + CO (R07363, EC 1.13.11.53). Catalysed by 1,2-dihydroxy-3-keto-5-methylthiopentene dioxygenase: Adi1.
L-Homocysteine => L-Methionine. S-Methyl-L-methionine + L-Homocysteine <=> 2 L-Methionine (R11063, EC 2.1.1.10). Catalysed by homocysteine S-methyltransferase: 134741076.
2-Oxobutanoate <=> (S)-2-Aminobutanoate. (S)-2-Aminobutanoate + 2-Oxoglutarate <=> 2-Oxobutanoate + L-Glutamate (R10991, EC 2.6.1.42). Catalysed by branched-chain amino acid aminotransferase: Bcat (134741523).
(S)-2-Aminobutanoate => gamma-L-Glutamyl-L-2-aminobutyrate. ATP + L-Glutamate + (S)-2-Aminobutanoate <=> ADP + Orthophosphate + gamma-L-Glutamyl-L-2-aminobutyrate (R10993, EC 6.3.2.2). Catalysed by glutamate---cysteine ligase catalytic subunit: Gclc (134754842); glutamate---cysteine ligase regulatory subunit: Gclm (134750824).
gamma-L-Glutamyl-L-2-aminobutyrate => Ophthalmate. ATP + gamma-L-Glutamyl-L-2-aminobutyrate + Glycine <=> ADP + Orthophosphate + Ophthalmate (R10994, EC 6.3.2.3). Catalysed by glutathione synthase: 134750938.
2-Oxobutanoate <=> (S)-2-Aminobutanoate. L-Alanine + 2-Oxobutanoate <=> Pyruvate + (S)-2-Aminobutanoate (R10992, EC 2.6.1.44). Catalysed by alanine-glyoxylate transaminase / (R)-3-amino-2-methylpropionate-pyruvate transaminase: 134745659.
L-Cysteine <=> Pyruvate. L-Cysteine + H2O <=> Hydrogen sulfide + Pyruvate + Ammonia (R00782, EC 4.4.1.1, 4.4.1.13). Catalysed by kynurenine---oxoglutarate transaminase / cysteine-S-conjugate beta-lyase / glutamine---phenylpyruvate transaminase: Kyat; cystathionine gamma-lyase: Cth.
L-Cysteine => 3-Sulfino-L-alanine. L-Cysteine + Oxygen <=> 3-Sulfino-L-alanine (R00893, EC 1.13.11.20). Catalysed by cysteine dioxygenase: 134752698.
3-Sulfino-L-alanine => 3-Sulfinylpyruvate. 3-Sulfino-L-alanine + 2-Oxoglutarate <=> 3-Sulfinylpyruvate + L-Glutamate (R02619, EC 2.6.1.1). Catalysed by aspartate aminotransferase, cytoplasmic: Got1 (134754353); aspartate aminotransferase, mitochondrial: Got2 (134740778).
Mercaptopyruvate => 3-Mercaptolactate. 3-Mercaptolactate + NAD+ <=> Mercaptopyruvate + NADH + H+ (R03104, EC 1.1.1.27). Catalysed by L-lactate dehydrogenase: Ldh (134754376).
L-Cysteine <=> Mercaptopyruvate. L-Cysteine + 2-Oxoglutarate <=> Mercaptopyruvate + Glutamate (R00896, EC 2.6.1.1). Catalysed by aspartate aminotransferase, cytoplasmic: Got1; aspartate aminotransferase, mitochondrial: Got2.
L-Cysteate <=> 3-Sulfopyruvate. L-Cysteate + 2-Oxoglutarate <=> 3-Sulfopyruvate + L-Glutamate (R02433, EC 2.6.1.1). Catalysed by aspartate aminotransferase, cytoplasmic: Got1; aspartate aminotransferase, mitochondrial: Got2.
L-Cystine => Thiocysteine. L-Cystine + H2O <=> Pyruvate + Ammonia + Thiocysteine (R02408, EC 4.4.1.1, 4.4.1.13). Catalysed by kynurenine---oxoglutarate transaminase / cysteine-S-conjugate beta-lyase / glutamine---phenylpyruvate transaminase: Kyat; cystathionine gamma-lyase: Cth.
O-Phospho-L-serine <=> 3-Phosphonooxypyruvate. O-Phospho-L-serine + 2-Oxoglutarate <=> 3-Phosphonooxypyruvate + L-Glutamate (R04173, EC 2.6.1.52). Catalysed by phosphoserine aminotransferase: Psat1 (134743614).
3-Phosphonooxypyruvate <=> 3-Phospho-D-glycerate. 3-Phospho-D-glycerate + NAD+ <=> 3-Phosphonooxypyruvate + NADH + H+ (R01513, EC 1.1.1.95). Catalysed by D-3-phosphoglycerate dehydrogenase / 2-oxoglutarate reductase: 134754383.
O-Phospho-L-serine => L-Cysteine. O-Phospho-L-serine + Hydrogen sulfide <=> L-Cysteine + Orthophosphate (R07274, EC 2.5.1.47). Catalysed by cysteine synthase: 134742247.
(2R)-3-Sulfolactate <=> 3-Sulfopyruvate. (2R)-3-Sulfolactate + NAD+ <=> 3-Sulfopyruvate + NADH + H+ (R07136, EC 1.1.1.37). Catalysed by malate dehydrogenase: Mdh1 (134741713); malate dehydrogenase: 134741891, 134741892, 134745835, 134746537, Mdh2 (134749968).

The pathway described above: Cysteine and methionine metabolism - Cydia strobilella (spruce-seed moth)
KEGG pathway cstb00270
Class: Metabolism > Amino acid metabolism

Cysteine and methionine are sulfur-containing amino acids. Cysteine is synthesized from serine through different pathways in different organism groups. In bacteria and plants, cysteine is converted from serine (via acetylserine) by transfer of hydrogen sulfide. In animals, methionine-derived homocysteine is used as sulfur source and its condensation product with serine (cystathionine) is converted to cysteine. Cysteine is metabolized to pyruvate in multiple routes. Methionine is an essential amino acid, which animals cannot synthesize. In bacteria and plants, methionine is synthesized from aspartate. S-Adenosylmethionine (SAM), synthesized from methionine and ATP, is a methyl group donor in many important transfer reactions including DNA methylation for regulation of gene expression. SAM may also be used to regenerate methionine in the methionine salvage pathway.

## Modules complete in this genome
Methionine degradation (M00035)
Cysteine biosynthesis, homocysteine + serine => cysteine (M00338)
